One subsystem of EMBL GEMs Bacillus cohnii NBRC 15565, a genome-scale metabolic model of Bacillus cohnii NBRC 15565: 81 reactions and 13 genes.
The model file names no subsystems; reactions are grouped by the subsystem or pathway that their identifiers have in BiGG, VMH, KEGG or MetaCyc, so a group may be only a fragment of its pathway.

1. Acyl-(acyl carrier protein):phosphate acyltransferase (C14:1)
   H+ + Phosphate + Cis-tetradec-7-enoyl-[acyl-carrier protein] (n-C14:1) -> Acyl carrier protein + Tetradecanoyl-phosphate (n-C14:1)  (cytosol)

2. Acyl-phosphate:glycerol-3-phosphate acyltransferase (C14:1)
   Glycerol 3-phosphate + Tetradecanoyl-phosphate (n-C14:1) -> 1-tetradec-7-enoyl-sn-glycerol 3-phosphate + H+ + Phosphate  (cytosol)
   Genes: WP_084380097.1

3. 1-tetradec-7-enoyl-sn-glycerol 3-phosphate O-acyltransferase (n-C14:1), EC 2.3.1.51
   1-tetradec-7-enoyl-sn-glycerol 3-phosphate + Cis-tetradec-7-enoyl-[acyl-carrier protein] (n-C14:1) -> Acyl carrier protein + 1,2-ditetradec-7-enoyl-sn-glycerol 3-phosphate  (cytosol)

4. CDP-diacylglycerol synthetase (n-C14:1), EC 2.7.7.41
   CTP + H+ + 1,2-ditetradec-7-enoyl-sn-glycerol 3-phosphate -> CDP-1,2-ditetradec-7-enoylglycerol + Diphosphate  (cytosol)
   Genes: WP_066410921.1

5. Phosphatidylserine syntase (n-C14:1)
   CDP-1,2-ditetradec-7-enoylglycerol + L-Serine -> CMP + H+ + Phosphatidylserine (ditetradec-7-enoyl, n-C14:1)  (cytosol)
   Genes: WP_066418786.1

6. Phosphatidylserine decarboxylase (n-C14:1)
   H+ + Phosphatidylserine (ditetradec-7-enoyl, n-C14:1) -> CO2 + Phosphatidylethanolamine (ditetradec-7-enoyl, n-C14:1)  (cytosol)

7. Lysophospholipase L2 (2-acylglycerophosphotidate, n-C12:0), EC 3.1.1.5
   2-dodecanoyl-sn-glycerol 3-phosphate + H2O -> Dodecanoate (n-C12:0) + Glycerol 3-phosphate + 2 H+  (cytosol)

8. 2-acyl-glycerophospho-glycerol acyltransferase (n-C12:0)
   2-Acyl-sn-glycero-3-phosphoglycerol (n-C12:0) + ATP + Dodecanoate (n-C12:0) -> AMP + Phosphatidylglycerol (didodecanoyl, n-C12:0) + Diphosphate  (cytosol)
   Genes: WP_066415130.1

9. Glycerol-3-phosphate acyltransferase (C12:0), EC 2.3.1.15
   Dodecanoyl-ACP (n-C12:0ACP) + Glycerol 3-phosphate -> 1-dodecanoyl-sn-glycerol 3-phosphate + Acyl carrier protein  (cytosol)
   Genes: WP_066417680.1

10. 1-tetradecanoyl-sn-glycerol 3-phosphate O-acyltransferase (n-C12:0), EC 2.3.1.51
   1-dodecanoyl-sn-glycerol 3-phosphate + Dodecanoyl-ACP (n-C12:0ACP) -> Acyl carrier protein + 1,2-didodecanoyl-sn-glycerol 3-phosphate  (cytosol)
   Genes: WP_066419681.1

11. CDP-diacylglycerol synthetase (n-C12:0), EC 2.7.7.41
   CTP + H+ + 1,2-didodecanoyl-sn-glycerol 3-phosphate -> CDP-1,2-didodecanoylglycerol + Diphosphate  (cytosol)
   Genes: WP_066410921.1 or WP_066420114.1

12. Phosphatidylglycerol synthase (n-C12:0), EC 2.7.8.5
   CDP-1,2-didodecanoylglycerol + Glycerol 3-phosphate -> CMP + H+ + Phosphatidylglycerophosphate (didodecanoyl, n-C12:0)  (cytosol)

13. Glycerol-3-phosphate acyltransferase (C14:0), EC 2.3.1.15
   Glycerol 3-phosphate + Myristoyl-ACP (n-C14:0ACP) -> 1-tetradecanoyl-sn-glycerol 3-phosphate + Acyl carrier protein  (cytosol)
   Genes: WP_066417680.1

14. 1-tetradecanoyl-sn-glycerol 3-phosphate O-acyltransferase (n-C14:0), EC 2.3.1.51
   1-tetradecanoyl-sn-glycerol 3-phosphate + Myristoyl-ACP (n-C14:0ACP) -> Acyl carrier protein + 1,2-ditetradecanoyl-sn-glycerol 3-phosphate  (cytosol)
   Genes: WP_066419681.1

15. CDP-diacylglycerol synthetase (n-C14:0), EC 2.7.7.41
   CTP + H+ + 1,2-ditetradecanoyl-sn-glycerol 3-phosphate -> CDP-1,2-ditetradecanoylglycerol + Diphosphate  (cytosol)
   Genes: WP_066410921.1 or WP_066420114.1

16. Phosphatidylglycerol synthase (n-C14:0)
   CDP-1,2-ditetradecanoylglycerol + Glycerol 3-phosphate -> CMP + H+ + Phosphatidylglycerophosphate (ditetradecanoyl, n-C14:0)  (cytosol)

17. Glycerol-3-phosphate acyltransferase (C16:0), EC 2.3.1.15
   Glycerol 3-phosphate + Palmitoyl-ACP (n-C16:0ACP) -> 1-hexadecanoyl-sn-glycerol 3-phosphate + Acyl carrier protein  (cytosol)
   Genes: WP_066417680.1 or WP_084380097.1

18. 1-hexadecanoyl-sn-glycerol 3-phosphate O-acyltransferase (n-C16:0), EC 2.3.1.51
   1-hexadecanoyl-sn-glycerol 3-phosphate + Palmitoyl-ACP (n-C16:0ACP) -> Acyl carrier protein + 1,2-dihexadecanoyl-sn-glycerol 3-phosphate  (cytosol)
   Genes: WP_066419681.1 or WP_066420192.1

19. CDP-diacylglycerol synthetase (n-C16:0), EC 2.7.7.41
   CTP + H+ + 1,2-dihexadecanoyl-sn-glycerol 3-phosphate -> CDP-1,2-dihexadecanoylglycerol + Diphosphate  (cytosol)
   Genes: WP_066410921.1 or WP_066420114.1

20. Phosphatidylserine syntase (n-C16:0), EC 2.7.8.8
   CDP-1,2-dihexadecanoylglycerol + L-Serine -> CMP + H+ + Phosphatidylserine (dihexadecanoyl, n-C16:0)  (cytosol)
   Genes: WP_066418786.1

21. Phosphatidylserine decarboxylase (n-C16:0), EC 4.1.1.65
   H+ + Phosphatidylserine (dihexadecanoyl, n-C16:0) -> CO2 + Phosphatidylethanolamine (dihexadecanoyl, n-C16:0)  (cytosol)

22. Glycerol-3-phosphate acyltransferase (C16:1), EC 2.3.1.15
   Glycerol 3-phosphate + Cis-hexadec-9-enoyl-[acyl-carrier protein] (n-C16:1) -> 1-hexadec-9-enoyl-sn-glycerol 3-phosphate + Acyl carrier protein  (cytosol)
   Genes: WP_066417680.1 or WP_084380097.1

23. 1-hexadec-7-enoyl-sn-glycerol 3-phosphate O-acyltransferase (n-C16:1), EC 2.3.1.51
   1-hexadec-9-enoyl-sn-glycerol 3-phosphate + Cis-hexadec-9-enoyl-[acyl-carrier protein] (n-C16:1) -> Acyl carrier protein + 1,2-dihexadec-9-enoyl-sn-glycerol 3-phosphate  (cytosol)
   Genes: WP_066419681.1 or WP_066420192.1

24. CDP-diacylglycerol synthetase (n-C16:1), EC 2.7.7.41
   CTP + H+ + 1,2-dihexadec-9-enoyl-sn-glycerol 3-phosphate -> CDP-1,2-dihexadec-9-enoylglycerol + Diphosphate  (cytosol)
   Genes: WP_066410921.1 or WP_066420114.1

25. CDP-Diacylglycerol pyrophostatase (n-C16:1), EC 3.6.1.26
   CDP-1,2-dihexadec-9-enoylglycerol + H2O -> CMP + 2 H+ + 1,2-dihexadec-9-enoyl-sn-glycerol 3-phosphate  (cytosol)

26. Glycerol-3-phosphate acyltransferase (C18:0), EC 2.3.1.15
   Glycerol 3-phosphate + Octadecanoyl-ACP (n-C18:0ACP) -> 1-octadecanoyl-sn-glycerol 3-phosphate + Acyl carrier protein  (cytosol)
   Genes: WP_066417680.1 or WP_084380097.1

27. 1-octadecanoyl-sn-glycerol 3-phosphate O-acyltransferase (n-C18:0), EC 2.3.1.51
   1-octadecanoyl-sn-glycerol 3-phosphate + Octadecanoyl-ACP (n-C18:0ACP) -> Acyl carrier protein + 1,2-dioctadecanoyl-sn-glycerol 3-phosphate  (cytosol)
   Genes: WP_066419681.1 or WP_066420192.1

28. CDP-diacylglycerol synthetase (n-C18:0), EC 2.7.7.41
   CTP + H+ + 1,2-dioctadecanoyl-sn-glycerol 3-phosphate -> CDP-1,2-dioctadecanoylglycerol + Diphosphate  (cytosol)
   Genes: WP_066410921.1 or WP_066420114.1

29. Phosphatidylserine syntase (n-C18:0), EC 2.7.8.8
   CDP-1,2-dioctadecanoylglycerol + L-Serine -> CMP + H+ + Phosphatidylserine (dioctadecanoyl, n-C18:0)  (cytosol)
   Genes: WP_066418786.1

30. Phosphatidylserine decarboxylase (n-C18:0), EC 4.1.1.65
   H+ + Phosphatidylserine (dioctadecanoyl, n-C18:0) -> CO2 + Phosphatidylethanolamine (dioctadecanoyl, n-C18:0)  (cytosol)

31. Glycerol-3-phosphate acyltransferase (C18:1), EC 2.3.1.15
   Glycerol 3-phosphate + Cis-octadec-11-enoyl-[acyl-carrier protein] (n-C18:1) -> 1-octadec-11-enoyl-sn-glycerol 3-phosphate + Acyl carrier protein  (cytosol)
   Genes: WP_066417680.1 or WP_084380097.1

32. 1-octadec-7-enoyl-sn-glycerol 3-phosphate O-acyltransferase (n-C18:1), EC 2.3.1.51
   1-octadec-11-enoyl-sn-glycerol 3-phosphate + Cis-octadec-11-enoyl-[acyl-carrier protein] (n-C18:1) -> Acyl carrier protein + 1,2-dioctadec-11-enoyl-sn-glycerol 3-phosphate  (cytosol)
   Genes: WP_066419681.1 or WP_066420192.1

33. CDP-diacylglycerol synthetase (n-C18:1), EC 2.7.7.41
   CTP + H+ + 1,2-dioctadec-11-enoyl-sn-glycerol 3-phosphate -> CDP-1,2-dioctadec-11-enoylglycerol + Diphosphate  (cytosol)
   Genes: WP_066410921.1 or WP_066420114.1

34. Phosphatidylglycerol synthase (n-C18:1), EC 2.7.8.5
   CDP-1,2-dioctadec-11-enoylglycerol + Glycerol 3-phosphate -> CMP + H+ + Phosphatidylglycerophosphate (dioctadec-11-enoyl, n-C18:1)  (cytosol)

35. Phosphatidylserine syntase (n-C18:1), EC 2.7.8.8
   CDP-1,2-dioctadec-11-enoylglycerol + L-Serine -> CMP + H+ + Phosphatidylserine (dioctadec-11-enoyl, n-C18:1)  (cytosol)
   Genes: WP_066418786.1

36. Phosphatidylserine decarboxylase (n-C18:1), EC 4.1.1.65
   H+ + Phosphatidylserine (dioctadec-11-enoyl, n-C18:1) -> CO2 + Phosphatidylethanolamine (dioctadec-11-enoyl, n-C18:1)  (cytosol)

37. Glycerol-3-phosphate dehydrogenase (NAD), EC 1.1.1.94
   Glycerol 3-phosphate + Nicotinamide adenine dinucleotide <-> Dihydroxyacetone phosphate + H+ + Nicotinamide adenine dinucleotide - reduced  (cytosol)
   Genes: WP_066420181.1

38. Glycerol 3 phosphate dehydrogenase  menaquinone 7
   Glycerol 3-phosphate + Menaquinone 7 -> Dihydroxyacetone phosphate + Menaquinol 7  (cytosol)
   Genes: WP_066420391.1

39. Lysophospholipase L2 (2-acylglycerophosphotidate, n-C14:0), EC 3.1.1.5
   2-tetradecanoyl-sn-glycerol 3-phosphate + H2O -> Glycerol 3-phosphate + 2 H+ + Tetradecanoate (n-C14:0)  (cytosol)

40. 2-acyl-glycerophospho-ethanolamine acyltransferase (n-C14:0)
   2-Acyl-sn-glycero-3-phosphoethanolamine (n-C14:0) + ATP + Tetradecanoate (n-C14:0) -> AMP + Phosphatidylethanolamine (ditetradecanoyl, n-C14:0) + Diphosphate  (cytosol)
   Genes: WP_066415130.1

41. 2-acyl-glycerophospho-glycerol acyltransferase (n-C14:0)
   2-Acyl-sn-glycero-3-phosphoglycerol (n-C14:0) + ATP + Tetradecanoate (n-C14:0) -> AMP + Phosphatidylglycerol (ditetradecanoyl, n-C14:0) + Diphosphate  (cytosol)
   Genes: WP_066415130.1

42. Lysophospholipase L2 (2-acylglycerophosphotidate, n-C16:0), EC 3.1.1.5
   2-hexadecanoyl-sn-glycerol 3-phosphate + H2O -> Glycerol 3-phosphate + 2 H+ + Hexadecanoate (n-C16:0)  (cytosol)

43. 2-acyl-glycerophospho-glycerol acyltransferase (n-C16:0)
   2-Acyl-sn-glycero-3-phosphoglycerol (n-C16:0) + ATP + Hexadecanoate (n-C16:0) -> AMP + Phosphatidylglycerol (dihexadecanoyl, n-C16:0) + Diphosphate  (cytosol)
   Genes: WP_066415130.1

44. Lysophospholipase L2 (2-acylglycerophosphotidate, n-C16:1)
   2-hexadec-9-enoyl-sn-glycerol 3-phosphate + H2O -> Glycerol 3-phosphate + 2 H+ + Hexadecenoate (n-C16:1)  (cytosol)

45. 2-acyl-glycerophospho-ethanolamine acyltransferase (n-C16:1)
   2-Acyl-sn-glycero-3-phosphoethanolamine (n-C16:1) + ATP + Hexadecenoate (n-C16:1) -> AMP + Phosphatidylethanolamine (dihexadec-9enoyl, n-C16:1) + Diphosphate  (cytosol)
   Genes: WP_066415130.1

46. 2-acyl-glycerophospho-glycerol acyltransferase (n-C16:1)
   2-Acyl-sn-glycero-3-phosphoglycerol (n-C16:1) + ATP + Hexadecenoate (n-C16:1) -> AMP + Phosphatidylglycerol (dihexadec-9-enoyl, n-C16:1) + Diphosphate  (cytosol)
   Genes: WP_066415130.1

47. Lysophospholipase L2 (2-acylglycerophosphotidate, n-C18:0), EC 3.1.1.5
   2-octadecanoyl-sn-glycerol 3-phosphate + H2O -> Glycerol 3-phosphate + 2 H+ + Octadecanoate (n-C18:0)  (cytosol)

48. 2-acyl-glycerophospho-ethanolamine acyltransferase (n-C18:0), EC 2.3.1.40
   2-Acyl-sn-glycero-3-phosphoethanolamine (n-C18:0) + ATP + Octadecanoate (n-C18:0) -> AMP + Phosphatidylethanolamine (dioctadecanoyl, n-C18:0) + Diphosphate  (cytosol)
   Genes: WP_066415130.1

49. Lysophospholipase L2 (2-acylglycerophosphotidate, n-C18:1)
   2-octadec-11-enoyl-sn-glycerol 3-phosphate + H2O -> Glycerol 3-phosphate + 2 H+ + Octadecenoate (n-C18:1)  (cytosol)

50. 2-acyl-glycerophospho-ethanolamine acyltransferase (n-C18:1)
   2-Acyl-sn-glycero-3-phosphoethanolamine (n-C18:1) + ATP + Octadecenoate (n-C18:1) -> AMP + Phosphatidylethanolamine (dioctadec-11-enoyl, n-C18:1) + Diphosphate  (cytosol)
   Genes: WP_066415130.1

51. Lysophospholipase L2 (2-acylglycerophosphoethanolamine, n-C14:1)
   2-Acyl-sn-glycero-3-phosphoethanolamine (n-C14:1) + H2O -> Sn-Glycero-3-phosphoethanolamine + H+ + Tetradecenoate (n-C14:1)  (cytosol)

52. Glycerophosphodiester phosphodiesterase (Glycerophosphoethanolamine), EC 3.1.4.46
   Sn-Glycero-3-phosphoethanolamine + H2O -> Ethanolamine + Glycerol 3-phosphate + H+  (cytosol)
   Genes: WP_084380495.1 or WP_084380775.1

53. 2-acyl-glycerophospho-ethanolamine acyltransferase (n-C14:1)
   2-Acyl-sn-glycero-3-phosphoethanolamine (n-C14:1) + ATP + Tetradecenoate (n-C14:1) -> AMP + Phosphatidylethanolamine (ditetradec-7-enoyl, n-C14:1) + Diphosphate  (cytosol)
   Genes: WP_066415130.1

54. Lysophospholipase L2 (2-acylglycerophosphoethanolamine, n-C16:0), EC 3.1.1.5
   2-Acyl-sn-glycero-3-phosphoethanolamine (n-C16:0) + H2O -> Sn-Glycero-3-phosphoethanolamine + H+ + Hexadecanoate (n-C16:0)  (cytosol)
   Genes: WP_066415525.1

55. Lysophospholipase L2 (2-acylglycerophosphoethanolamine, n-C18:0), EC 3.1.1.5
   2-Acyl-sn-glycero-3-phosphoethanolamine (n-C18:0) + H2O -> Sn-Glycero-3-phosphoethanolamine + H+ + Octadecanoate (n-C18:0)  (cytosol)
   Genes: WP_066415525.1

56. Lysophospholipase L2 (2-acylglycerophosphoethanolamine, n-C18:1)
   2-Acyl-sn-glycero-3-phosphoethanolamine (n-C18:1) + H2O -> Sn-Glycero-3-phosphoethanolamine + H+ + Octadecenoate (n-C18:1)  (cytosol)

57. Lysophospholipase L2 (2-acylglycerophosphoglycerol, n-C12:0)
   2-Acyl-sn-glycero-3-phosphoglycerol (n-C12:0) + H2O -> Dodecanoate (n-C12:0) + Glycerophosphoglycerol + H+  (cytosol)

58. Glycerophosphodiester phosphodiesterase (Glycerophosphoglycerol), EC 3.1.4.46
   Glycerophosphoglycerol + H2O -> Glycerol + Glycerol 3-phosphate + H+  (cytosol)
   Genes: WP_084380495.1 or WP_084380775.1

59. Lysophospholipase L2 (2-acylglycerophosphoglycerol, n-C18:1)
   2-Acyl-sn-glycero-3-phosphoglycerol (n-C18:1) + H2O -> Glycerophosphoglycerol + H+ + Octadecenoate (n-C18:1)  (cytosol)

60. Phosphatidylglycerol phosphate phosphatase (periplasm, n-C14:0), EC 3.1.3.27
   H2O + Phosphatidylglycerophosphate (didodecanoyl, n-C12:0) -> Phosphatidylglycerol (didodecanoyl, n-C12:0) + Phosphate  (periplasm)

61. Phospholipase A1 (phosphatidylglycerol, n-C12:0) (periplasm)
   H2O + Phosphatidylglycerol (didodecanoyl, n-C12:0) -> 2-Acyl-sn-glycero-3-phosphoglycerol (n-C12:0) + Dodecanoate (n-C12:0) + H+  (periplasm)

62. Phosphatidylglycerol phosphate phosphatase (periplasm, n-C14:0)
   H2O + Phosphatidylglycerophosphate (ditetradecanoyl, n-C14:0) -> Phosphatidylglycerol (ditetradecanoyl, n-C14:0) + Phosphate  (periplasm)

63. Phospholipase A1 (phosphatidylglycerol, n-C14:0) (periplasm)
   H2O + Phosphatidylglycerol (ditetradecanoyl, n-C14:0) -> 2-Acyl-sn-glycero-3-phosphoglycerol (n-C14:0) + H+ + Tetradecanoate (n-C14:0)  (periplasm)

64. Phospholipase A2 (phosphatidylglycerol, n-C14:0) (periplasm)
   H2O + Phosphatidylglycerol (ditetradecanoyl, n-C14:0) -> 1-Acyl-sn-glycero-3-phosphoglycerol (n-C14:0) + H+ + Tetradecanoate (n-C14:0)  (periplasm)

65. Lysophospholipase L1 (2-acylglycerophosphoglycerol, n-C14:0) (periplasm)
   1-Acyl-sn-glycero-3-phosphoglycerol (n-C14:0) + H2O -> Glycerophosphoglycerol + H+ + Tetradecanoate (n-C14:0)  (periplasm)

66. Phosphatidylglycerol phosphate phosphatase (periplasm, n-C18:1), EC 3.1.3.27
   H2O + Phosphatidylglycerophosphate (dioctadec-11-enoyl, n-C18:1) -> Phosphatidylglycerol (dioctadec-11-enoyl, n-C18:1) + Phosphate  (periplasm)

67. Phospholipase A1 (phosphatidylglycerol, n-C18:1) (periplasm)
   H2O + Phosphatidylglycerol (dioctadec-11-enoyl, n-C18:1) -> 2-Acyl-sn-glycero-3-phosphoglycerol (n-C18:1) + H+ + Octadecenoate (n-C18:1)  (periplasm)

68. Phospholipase A1 (phosphatidate, n-C12:0) (periplasm), EC 3.1.1.32
   H2O + 1,2-didodecanoyl-sn-glycerol 3-phosphate -> 2-dodecanoyl-sn-glycerol 3-phosphate + Dodecanoate (n-C12:0)  (periplasm)

69. Phospholipase A1 (phosphatidate, n-C14:0) (periplasm), EC 3.1.1.32
   H2O + 1,2-ditetradecanoyl-sn-glycerol 3-phosphate -> 2-tetradecanoyl-sn-glycerol 3-phosphate + Tetradecanoate (n-C14:0)  (periplasm)

70. Phospholipase A1 (phosphatidate, n-C16:0) (periplasm), EC 3.1.1.32
   H2O + 1,2-dihexadecanoyl-sn-glycerol 3-phosphate -> 2-hexadecanoyl-sn-glycerol 3-phosphate + Hexadecanoate (n-C16:0)  (periplasm)

71. Phospholipase A1 (phosphatidate, n-C16:1) (periplasm)
   H2O + 1,2-dihexadec-9-enoyl-sn-glycerol 3-phosphate -> 2-hexadec-9-enoyl-sn-glycerol 3-phosphate + Hexadecenoate (n-C16:1)  (periplasm)

72. Phospholipase A1 (phosphatidate, n-C18:0) (periplasm), EC 3.1.1.32
   H2O + 1,2-dioctadecanoyl-sn-glycerol 3-phosphate -> 2-octadecanoyl-sn-glycerol 3-phosphate + Octadecanoate (n-C18:0)  (periplasm)

73. Phospholipase A1 (phosphatidate, n-C18:1) (periplasm)
   H2O + 1,2-dioctadec-11-enoyl-sn-glycerol 3-phosphate -> 2-octadec-11-enoyl-sn-glycerol 3-phosphate + Octadecenoate (n-C18:1)  (periplasm)

74. Phospholipase A1 (phosphatidylethanolamine, n-C14:0) (periplasm)
   H2O + Phosphatidylethanolamine (ditetradecanoyl, n-C14:0) -> 2-Acyl-sn-glycero-3-phosphoethanolamine (n-C14:0) + H+ + Tetradecanoate (n-C14:0)  (periplasm)

75. Phospholipase A1 (phosphatidylethanolamine, n-C14:1) (periplasm)
   H2O + Phosphatidylethanolamine (ditetradec-7-enoyl, n-C14:1) -> 2-Acyl-sn-glycero-3-phosphoethanolamine (n-C14:1) + H+ + Tetradecenoate (n-C14:1)  (periplasm)

76. Phospholipase A1 (phosphatidylethanolamine, n-C16:0) (periplasm), EC 3.1.1.32
   H2O + Phosphatidylethanolamine (dihexadecanoyl, n-C16:0) -> 2-Acyl-sn-glycero-3-phosphoethanolamine (n-C16:0) + H+ + Hexadecanoate (n-C16:0)  (periplasm)

77. Phospholipase A1 (phosphatidylethanolamine, n-C16:1) (periplasm)
   H2O + Phosphatidylethanolamine (dihexadec-9enoyl, n-C16:1) -> 2-Acyl-sn-glycero-3-phosphoethanolamine (n-C16:1) + H+ + Hexadecenoate (n-C16:1)  (periplasm)

78. Phospholipase A1 (phosphatidylethanolamine, n-C18:0) (periplasm), EC 3.1.1.32
   H2O + Phosphatidylethanolamine (dioctadecanoyl, n-C18:0) -> 2-Acyl-sn-glycero-3-phosphoethanolamine (n-C18:0) + H+ + Octadecanoate (n-C18:0)  (periplasm)

79. Phospholipase A1 (phosphatidylethanolamine, n-C18:1) (periplasm)
   H2O + Phosphatidylethanolamine (dioctadec-11-enoyl, n-C18:1) -> 2-Acyl-sn-glycero-3-phosphoethanolamine (n-C18:1) + H+ + Octadecenoate (n-C18:1)  (periplasm)

80. Phospholipase A1 (phosphatidylglycerol, n-C16:0) (periplasm)
   H2O + Phosphatidylglycerol (dihexadecanoyl, n-C16:0) -> 2-Acyl-sn-glycero-3-phosphoglycerol (n-C16:0) + H+ + Hexadecanoate (n-C16:0)  (periplasm)

81. Phospholipase A1 (phosphatidylglycerol, n-C16:1) (periplasm)
   H2O + Phosphatidylglycerol (dihexadec-9-enoyl, n-C16:1) -> 2-Acyl-sn-glycero-3-phosphoglycerol (n-C16:1) + H+ + Hexadecenoate (n-C16:1)  (periplasm)

Genes: WP_066415130.1, WP_066419681.1, WP_066420192.1, WP_084380097.1, WP_066410921.1, WP_066420114.1, WP_066417680.1, WP_066420181.1, WP_066420391.1, WP_084380495.1, WP_084380775.1, WP_066415525.1, WP_066418786.1

Subsystem: Glycerophospholipid metabolism